Solute transport > primary active transport > ABC superfamily > ABC2 family > subfamily ABCA transporter
Vanilla planifolia, MapMan bin assignment (PLAZA 5.0)

Identifier: 24.1.3.2.1
Parent bin: Solute transport > primary active transport > ABC superfamily > ABC2 family

Genes assigned to this bin (2):
- HPP92_019406
- HPP92_019408
